Tricarboxylic acid cycle in Micromonospora arida

Class: Carbohydrate metabolism. Proteins placed by automatic annotation (unreviewed entries).

Sub-pathway: (S)-malate from fumarate
Step 1 of 1: fumarate hydratase (EC 4.2.1.2). Genes: aspA (DLJ58_25300, A0A3N9WXY1)
  (S)-malate = fumarate + H2O [RHEA:12460]

Sub-pathway: isocitrate from oxaloacetate
Step 1 of 2: citrate synthase (unknown stereospecificity) (EC 2.3.3.16); citrate (Si)-synthase (EC 2.3.3.1). Genes: DLJ58_07990 (A0A3N9XET6)
  oxaloacetate + acetyl-CoA + H2O = citrate + CoA + H(+) [RHEA:16845]
Step 2 of 2: aconitate hydratase (EC 4.2.1.3). Genes: acnA (DLJ58_04985, A0A3N9XI57)
  citrate = D-threo-isocitrate [RHEA:10336]

Sub-pathway: succinyl-CoA from 2-oxoglutarate (dehydrogenase route)
Step 1 of 1: dihydrolipoyllysine-residue succinyltransferase (EC 2.3.1.61); oxoglutarate dehydrogenase (succinyl-transferring) (EC 1.2.4.2). Genes: kgd (DLJ58_01885, A0A3N9XN08)
  N(6)-[(R)-dihydrolipoyl]-L-lysyl-[protein] + succinyl-CoA = N(6)-[(R)-S(8)-succinyldihydrolipoyl]-L-lysyl-[protein] + CoA [RHEA:15213]
  N(6)-[(R)-lipoyl]-L-lysyl-[protein] + 2-oxoglutarate + H(+) = N(6)-[(R)-S(8)-succinyldihydrolipoyl]-L-lysyl-[protein] + CO2 [RHEA:12188]

Sub-pathway: succinate from succinyl-CoA (ligase route)
Step 1 of 1: succinate--CoA ligase (ADP-forming) (EC 6.2.1.5); succinate--CoA ligase (GDP-forming) (EC 6.2.1.4). Genes: sucD (DLJ58_26475, A0A3N9WW47), sucC (DLJ58_26470, A0A3N9XCB5)
  succinate + ATP + CoA = succinyl-CoA + ADP + phosphate [RHEA:17661]
  GTP + succinate + CoA = succinyl-CoA + GDP + phosphate [RHEA:22120]

Not placed at a step:
Other members. Genes: DLJ58_22850 (A0A3N9X1I4), DLJ58_09380 (A0A3N9XW91)
